# beta-Alanine metabolism - Brucella ovis
KEGG pathway bov00410
Organism: Brucella ovis (Prokaryotes > Bacteria > Alphaproteobacteria > Brucella)
Genes are placed on KEGG's reference pathway by orthology. The organism may not use every step.
Class: Metabolism > Metabolism of other amino acids

Pyrimidine degradation, uracil => beta-alanine, thymine => 3-aminoisobutanoate (module M00046, complete in this genome)
Step 1: Uracil <=> 5,6-Dihydrouracil. 5,6-Dihydrouracil + NAD+ <=> Uracil + NADH + H+ (R00977, EC 1.3.1.1). Catalysed by dihydropyrimidine dehydrogenase (NAD+) subunit PreT: BOV_0297; dihydropyrimidine dehydrogenase (NAD+) subunit PreA: BOV_0296.
Step 2: 5,6-Dihydrouracil <=> 3-Ureidopropionate. 5,6-Dihydrouracil + H2O <=> 3-Ureidopropionate (R02269, EC 3.5.2.2). Catalysed by dihydropyrimidinase: hydA (BOV_0292).
Step 3: 3-Ureidopropionate <=> beta-Alanine. 3-Ureidopropionate + H2O <=> beta-Alanine + CO2 + Ammonia (R00905, EC 3.5.1.6). Catalysed by beta-ureidopropionase / N-carbamoyl-L-amino-acid hydrolase: BOV_0293.
Step 4: New starting compound: Thymine => (R)-5,6-Dihydrothymine. (R)-5,6-Dihydrothymine + NAD+ <=> Thymine + NADH + H+ (R11026, EC 1.3.1.1). Catalysed by dihydropyrimidine dehydrogenase (NAD+) subunit PreT: BOV_0297; dihydropyrimidine dehydrogenase (NAD+) subunit PreA: BOV_0296.
Step 5: (R)-5,6-Dihydrothymine => (R)-3-Ureidoisobutyrate. (R)-5,6-Dihydrothymine + H2O <=> (R)-3-Ureidoisobutyrate (R03055, EC 3.5.2.2). Catalysed by dihydropyrimidinase: hydA.
Step 6: (R)-3-Ureidoisobutyrate => (R)-3-Amino-2-methylpropanoate. (R)-3-Ureidoisobutyrate + H2O <=> (R)-3-Amino-2-methylpropanoate + CO2 + Ammonia (R04666, EC 3.5.1.6). Catalysed by beta-ureidopropionase / N-carbamoyl-L-amino-acid hydrolase: BOV_0293.

Further reactions
  Propanoyl-CoA <=> Propenoyl-CoA. Electron-transferring flavoprotein + Propanoyl-CoA <=> Reduced electron-transferring flavoprotein + Propenoyl-CoA (R04432, EC 1.3.8.1). Catalysed by butyryl-CoA dehydrogenase: BOV_A0391.
  Propenoyl-CoA <=> 3-Hydroxypropionyl-CoA. 3-Hydroxypropionyl-CoA <=> Propenoyl-CoA + H2O (R03045, EC 4.2.1.17). Catalysed by enoyl-CoA hydratase: BOV_2097; 3-hydroxyacyl-CoA dehydrogenase / enoyl-CoA hydratase / 3-hydroxybutyryl-CoA epimerase: fadB (BOV_A0744).
  3-Oxopropanoate => Acetyl-CoA. 3-Oxopropanoate + CoA + NAD+ <=> Acetyl-CoA + CO2 + NADH + H+ (R00705, EC 1.2.1.18, 1.2.1.27). Catalysed by malonate-semialdehyde dehydrogenase (acetylating) / methylmalonate-semialdehyde dehydrogenase: mmsA (BOV_1765).
  3-Oxopropanoate => Acetyl-CoA. 3-Oxopropanoate + CoA + NADP+ <=> Acetyl-CoA + CO2 + NADPH + H+ (R00706, EC 1.2.1.18). Catalysed by malonate-semialdehyde dehydrogenase (acetylating) / methylmalonate-semialdehyde dehydrogenase: mmsA.
  3-Oxopropanoate <=> beta-Alanine. L-Alanine + 3-Oxopropanoate <=> Pyruvate + beta-Alanine (R00907, EC 2.6.1.18). Catalysed by beta-alanine--pyruvate transaminase: BOV_A0868.
  beta-Alanine => Pantothenate. ATP + (R)-Pantoate + beta-Alanine <=> AMP + Diphosphate + Pantothenate (R02473, EC 6.3.2.1). Catalysed by pantoate--beta-alanine ligase: panC (BOV_0346).
  L-Aspartate => beta-Alanine. L-Aspartate <=> beta-Alanine + CO2 (R00489, EC 4.1.1.15). Catalysed by glutamate decarboxylase: BOV_A0309.
  3-Aminopropanal => beta-Alanine. 3-Aminopropanal + NAD+ + H2O <=> beta-Alanine + NADH + H+ (R00904, EC 1.2.1.3). Catalysed by aldehyde dehydrogenase (NAD+): BOV_A0956, BOV_A0631.
  4-Aminobutyraldehyde => 4-Aminobutanoate. 4-Aminobutyraldehyde + NAD+ + H2O <=> 4-Aminobutanoate + NADH + H+ (R02549, EC 1.2.1.3). Catalysed by aldehyde dehydrogenase (NAD+): BOV_A0956, BOV_A0631.

Modules complete in this genome
  Pyrimidine degradation, uracil => beta-alanine, thymine => 3-aminoisobutanoate (M00046)
